IMP biosynthesis via salvage pathway in Perkinsus marinus ATCC 50983

Class: Purine metabolism. Proteins placed by automatic annotation (unreviewed entries).

Sub-pathway: IMP from hypoxanthine
Step 1 of 1: hypoxanthine phosphoribosyltransferase (EC 2.4.2.8). Genes: Pmar_PMAR006874 (C5K6Q7), Pmar_PMAR016610 (C5KTN2)
  IMP + diphosphate = hypoxanthine + 5-phospho-alpha-D-ribose 1-diphosphate [RHEA:17973]

Not placed at a step:
Other members. Genes: Pmar_PMAR022384 (C5KDX9), Pmar_PMAR006548 (C5LTR4)
